Ribosome - Chitinophaga caeni
KEGG pathway cbae03010
Organism: Chitinophaga caeni (Prokaryotes > Bacteria > Bacteroidota > Chitinophaga)
Derived from the reference map by orthology, which does not show that the pathway is active here.
Class: Genetic Information Processing > Translation

## Genes
COR50_05790: 16S ribosomal RNA [K01977]
COR50_05815: 16S ribosomal RNA [K01977]
COR50_08595: 16S ribosomal RNA [K01977]
COR50_08625: 16S ribosomal RNA [K01977]
COR50_05805: 23S ribosomal RNA [K01980]
COR50_05830: 23S ribosomal RNA [K01980]
COR50_08610: 23S ribosomal RNA [K01980]
COR50_08640: 23S ribosomal RNA [K01980]
rrf (COR50_05810): 5S ribosomal RNA [K01985]
rrf (COR50_05835): 5S ribosomal RNA [K01985]
rrf (COR50_08615): 5S ribosomal RNA [K01985]
rrf (COR50_08645): 5S ribosomal RNA [K01985]
COR50_22050: 30S ribosomal protein S1 [K02945]
rpsB (COR50_05990): 30S ribosomal protein S2 [K02967]
COR50_09755: 30S ribosomal protein S3 [K02982]
COR50_09855: 30S ribosomal protein S4 [K02986]
COR50_09810: 30S ribosomal protein S5 [K02988]
rpsF (COR50_08820): 30S ribosomal protein S6 [K02990]
COR50_09675: 30S ribosomal protein S7 [K02992]
COR50_09795: 30S ribosomal protein S8 [K02994]
COR50_05995: 30S ribosomal protein S9 [K02996]
COR50_09720: 30S ribosomal protein S10 [K02946]
COR50_09850: 30S ribosomal protein S11 [K02948]
COR50_09670: 30S ribosomal protein S12 [K02950]
COR50_09845: 30S ribosomal protein S13 [K02952]
COR50_09790: 30S ribosomal protein S14 [K02954]
COR50_21310: 30S ribosomal protein S15 [K02956]
COR50_08190: 30S ribosomal protein S16 [K02959]
COR50_09770: 30S ribosomal protein S17 [K02961]
rpsR (COR50_08815): 30S ribosomal protein S18 [K02963]
COR50_09745: 30S ribosomal protein S19 [K02965]
COR50_00575: 30S ribosomal protein S20 [K02968]
COR50_10120: 30S ribosomal protein S21 [K02970]
COR50_05965: 30S ribosomal protein THX [K19033]
COR50_10365: 50S ribosomal protein L1 [K02863]
COR50_09740: 50S ribosomal protein L2 [K02886]
COR50_09725: 50S ribosomal protein L3 [K02906]
COR50_09730: 50S ribosomal protein L4 [K02926]
COR50_09785: 50S ribosomal protein L5 [K02931]
COR50_09800: 50S ribosomal protein L6 [K02933]
rplI (COR50_08810): 50S ribosomal protein L9 [K02939]
COR50_10370: 50S ribosomal protein L10 [K02864]
rplK (COR50_10360): 50S ribosomal protein L11 [K02867]
COR50_10375: 50S ribosomal protein L7/L12 [K02935]
COR50_06000: 50S ribosomal protein L13 [K02871]
COR50_09775: 50S ribosomal protein L14 [K02874]
COR50_09820: 50S ribosomal protein L15 [K02876]
COR50_09760: 50S ribosomal protein L16 [K02878]
COR50_09865: 50S ribosomal protein L17 [K02879]
COR50_09805: 50S ribosomal protein L18 [K02881]
COR50_08205: 50S ribosomal protein L19 [K02884]
COR50_15250: 50S ribosomal protein L20 [K02887]
rplU (COR50_12530): 50S ribosomal protein L21 [K02888]
COR50_09750: 50S ribosomal protein L22 [K02890]
COR50_09735: 50S ribosomal protein L23 [K02892]
COR50_09780: 50S ribosomal protein L24 [K02895]
COR50_09475: 50S ribosomal protein L25 [K02897]
COR50_12525: 50S ribosomal protein L27 [K02899]
COR50_13815: 50S ribosomal protein L28 [K02902]
COR50_09765: 50S ribosomal protein L29 [K02904]
COR50_09815: 50S ribosomal protein L30 [K02907]
COR50_20985: 50S ribosomal protein L31 [K02909]
rpmF (COR50_11985): 50S ribosomal protein L32 [K02911]
rpmG (COR50_13820): 50S ribosomal protein L33 [K02913]
COR50_03335: 50S ribosomal protein L34 [K02914]
COR50_15255: 50S ribosomal protein L35 [K02916]
COR50_09840: 50S ribosomal protein L36 [K02919]
